Glycine biosynthesis in Chitinophaga agri

Class: Amino-acid biosynthesis. Proteins placed by automatic annotation (unreviewed entries).

Sub-pathway: glycine from L-serine
Step 1 of 1: glycine hydroxymethyltransferase (EC 2.1.2.1). Genes: glyA (GWR21_15825, A0A6B9ZHP3)
  (6R)-5,10-methylene-5,6,7,8-tetrahydrofolate + glycine + H2O = (6S)-5,6,7,8-tetrahydrofolate + L-serine [RHEA:15481]
